A KEGG organism pathway
Organism: Amphiura filiformis (Eukaryotes > Animals > other Deuterostomes > Echinoderms)
Derived from the reference map by orthology, which does not show that the pathway is active here.
Only part of this genome's gene assignments is listed here.

## Reaction sequence 1
Step 1: Acetyl-[acyl-carrier protein] + Malonyl-[acyl-carrier protein] => Acetoacetyl-[acp]. Acetyl-[acyl-carrier protein] + Malonyl-[acyl-carrier protein] <=> Acetoacetyl-[acp] + CO2 + Acyl-carrier protein (R04355, EC 2.3.1.179, 2.3.1.85). Catalysed by fatty acid synthase, animal type: 140149929; 3-oxoacyl-[acyl-carrier-protein] synthase II: 140158953.
Step 2: Acetoacetyl-[acp] <=> (3R)-3-Hydroxybutanoyl-[acyl-carrier protein]. (3R)-3-Hydroxybutanoyl-[acyl-carrier protein] + NADP+ <=> Acetoacetyl-[acp] + NADPH + H+ (R04533, EC 2.3.1.85, 1.1.1.-). Catalysed by fatty acid synthase, animal type: 140149929; carbonyl reductase 4 / 3-oxoacyl-[acyl-carrier protein] reductase beta subunit: 140138452.
Step 3: (3R)-3-Hydroxybutanoyl-[acyl-carrier protein] <=> But-2-enoyl-[acyl-carrier protein]. (3R)-3-Hydroxybutanoyl-[acyl-carrier protein] <=> But-2-enoyl-[acyl-carrier protein] + H2O (R04428, EC 2.3.1.85, 4.2.1.-). Catalysed by fatty acid synthase, animal type: 140149929; 3-hydroxyacyl-thioester dehydratase, animal type: 140153624.
Step 4: But-2-enoyl-[acyl-carrier protein] <=> Butyryl-[acp]. Butyryl-[acp] + NADP+ <=> But-2-enoyl-[acyl-carrier protein] + NADPH + H+ (R04430, EC 2.3.1.85, 1.3.1.-). Catalysed by fatty acid synthase, animal type: 140149929; mitochondrial enoyl-[acyl-carrier protein] reductase / trans-2-enoyl-CoA reductase: 140148745.
Step 5: Butyryl-[acp] + Malonyl-[acyl-carrier protein] => 3-Oxohexanoyl-[acp]. Butyryl-[acp] + Malonyl-[acyl-carrier protein] <=> 3-Oxohexanoyl-[acp] + CO2 + Acyl-carrier protein (R04952, EC 2.3.1.179, 2.3.1.85). Catalysed by fatty acid synthase, animal type: 140149929; 3-oxoacyl-[acyl-carrier-protein] synthase II: 140158953.
Step 6: 3-Oxohexanoyl-[acp] <=> (3R)-3-Hydroxyhexanoyl-[acyl-carrier protein]. (3R)-3-Hydroxyhexanoyl-[acyl-carrier protein] + NADP+ <=> 3-Oxohexanoyl-[acp] + NADPH + H+ (R04953, EC 2.3.1.85, 1.1.1.-). Catalysed by fatty acid synthase, animal type: 140149929; carbonyl reductase 4 / 3-oxoacyl-[acyl-carrier protein] reductase beta subunit: 140138452.
Step 7: (3R)-3-Hydroxyhexanoyl-[acyl-carrier protein] <=> trans-Hex-2-enoyl-[acp]. (3R)-3-Hydroxyhexanoyl-[acyl-carrier protein] <=> trans-Hex-2-enoyl-[acp] + H2O (R04954, EC 2.3.1.85, 4.2.1.-). Catalysed by fatty acid synthase, animal type: 140149929; 3-hydroxyacyl-thioester dehydratase, animal type: 140153624.
Step 8: trans-Hex-2-enoyl-[acp] <=> Hexanoyl-[acp]. Hexanoyl-[acp] + NADP+ <=> trans-Hex-2-enoyl-[acp] + NADPH + H+ (R04956, EC 2.3.1.85, 1.3.1.-). Catalysed by fatty acid synthase, animal type: 140149929; mitochondrial enoyl-[acyl-carrier protein] reductase / trans-2-enoyl-CoA reductase: 140148745.
Step 9: Hexanoyl-[acp] + Malonyl-[acyl-carrier protein] => 3-Oxooctanoyl-[acp]. Hexanoyl-[acp] + Malonyl-[acyl-carrier protein] <=> 3-Oxooctanoyl-[acp] + CO2 + Acyl-carrier protein (R04957, EC 2.3.1.179, 2.3.1.85). Catalysed by fatty acid synthase, animal type: 140149929; 3-oxoacyl-[acyl-carrier-protein] synthase II: 140158953.
Step 10: 3-Oxooctanoyl-[acp] <=> (3R)-3-Hydroxyoctanoyl-[acyl-carrier protein]. (3R)-3-Hydroxyoctanoyl-[acyl-carrier protein] + NADP+ <=> 3-Oxooctanoyl-[acp] + NADPH + H+ (R04536, EC 2.3.1.85, 1.1.1.-). Catalysed by fatty acid synthase, animal type: 140149929; carbonyl reductase 4 / 3-oxoacyl-[acyl-carrier protein] reductase beta subunit: 140138452.
Step 11: (3R)-3-Hydroxyoctanoyl-[acyl-carrier protein] <=> trans-Oct-2-enoyl-[acp]. (3R)-3-Hydroxyoctanoyl-[acyl-carrier protein] <=> trans-Oct-2-enoyl-[acp] + H2O (R04537, EC 2.3.1.85, 4.2.1.-). Catalysed by fatty acid synthase, animal type: 140149929; 3-hydroxyacyl-thioester dehydratase, animal type: 140153624.
Step 12: trans-Oct-2-enoyl-[acp] <=> Octanoyl-[acp]. Octanoyl-[acp] + NADP+ <=> trans-Oct-2-enoyl-[acp] + NADPH + H+ (R04959, EC 2.3.1.85, 1.3.1.-). Catalysed by fatty acid synthase, animal type: 140149929; mitochondrial enoyl-[acyl-carrier protein] reductase / trans-2-enoyl-CoA reductase: 140148745.
Step 13: Octanoyl-[acp] + Malonyl-[acyl-carrier protein] => 3-Oxodecanoyl-[acp]. Octanoyl-[acp] + Malonyl-[acyl-carrier protein] <=> 3-Oxodecanoyl-[acp] + CO2 + Acyl-carrier protein (R04960, EC 2.3.1.179, 2.3.1.85). Catalysed by fatty acid synthase, animal type: 140149929; 3-oxoacyl-[acyl-carrier-protein] synthase II: 140158953.
Step 14: 3-Oxodecanoyl-[acp] <=> (3R)-3-Hydroxydecanoyl-[acyl-carrier protein]. (3R)-3-Hydroxydecanoyl-[acyl-carrier protein] + NADP+ <=> 3-Oxodecanoyl-[acp] + NADPH (R04534, EC 2.3.1.85, 1.1.1.-). Catalysed by fatty acid synthase, animal type: 140149929; carbonyl reductase 4 / 3-oxoacyl-[acyl-carrier protein] reductase beta subunit: 140138452.
Step 15: (3R)-3-Hydroxydecanoyl-[acyl-carrier protein] <=> trans-Dec-2-enoyl-[acp]. (3R)-3-Hydroxydecanoyl-[acyl-carrier protein] <=> trans-Dec-2-enoyl-[acp] + H2O (R04535, EC 2.3.1.85, 4.2.1.-). Catalysed by fatty acid synthase, animal type: 140149929; 3-hydroxyacyl-thioester dehydratase, animal type: 140153624.
Step 16: trans-Dec-2-enoyl-[acp] <=> Decanoyl-[acp]. Decanoyl-[acp] + NADP+ <=> trans-Dec-2-enoyl-[acp] + NADPH + H+ (R04962, EC 2.3.1.85, 1.3.1.-). Catalysed by fatty acid synthase, animal type: 140149929; mitochondrial enoyl-[acyl-carrier protein] reductase / trans-2-enoyl-CoA reductase: 140148745.
Step 17: Decanoyl-[acp] + Malonyl-[acyl-carrier protein] => 3-Oxododecanoyl-[acp]. Decanoyl-[acp] + Malonyl-[acyl-carrier protein] <=> 3-Oxododecanoyl-[acp] + CO2 + Acyl-carrier protein (R04963, EC 2.3.1.179, 2.3.1.85). Catalysed by fatty acid synthase, animal type: 140149929; 3-oxoacyl-[acyl-carrier-protein] synthase II: 140158953.
Step 18: 3-Oxododecanoyl-[acp] <=> (3R)-3-Hydroxydodecanoyl-[acyl-carrier protein]. (3R)-3-Hydroxydodecanoyl-[acyl-carrier protein] + NADP+ <=> 3-Oxododecanoyl-[acp] + NADPH + H+ (R04964, EC 2.3.1.85, 1.1.1.-). Catalysed by fatty acid synthase, animal type: 140149929; carbonyl reductase 4 / 3-oxoacyl-[acyl-carrier protein] reductase beta subunit: 140138452.
Step 19: (3R)-3-Hydroxydodecanoyl-[acyl-carrier protein] <=> trans-Dodec-2-enoyl-[acp]. (3R)-3-Hydroxydodecanoyl-[acyl-carrier protein] <=> trans-Dodec-2-enoyl-[acp] + H2O (R04965, EC 2.3.1.85, 4.2.1.-). Catalysed by fatty acid synthase, animal type: 140149929; 3-hydroxyacyl-thioester dehydratase, animal type: 140153624.
Step 20: trans-Dodec-2-enoyl-[acp] <=> Dodecanoyl-[acyl-carrier protein]. Dodecanoyl-[acyl-carrier protein] + NADP+ <=> trans-Dodec-2-enoyl-[acp] + NADPH + H+ (R04725, EC 2.3.1.85, 1.3.1.-). Catalysed by fatty acid synthase, animal type: 140149929; mitochondrial enoyl-[acyl-carrier protein] reductase / trans-2-enoyl-CoA reductase: 140148745.
Step 21: Dodecanoyl-[acyl-carrier protein] + Malonyl-[acyl-carrier protein] => 3-Oxotetradecanoyl-[acp]. Dodecanoyl-[acyl-carrier protein] + Malonyl-[acyl-carrier protein] <=> 3-Oxotetradecanoyl-[acp] + CO2 + Acyl-carrier protein (R04726, EC 2.3.1.179, 2.3.1.85). Catalysed by fatty acid synthase, animal type: 140149929; 3-oxoacyl-[acyl-carrier-protein] synthase II: 140158953.
Step 22: 3-Oxotetradecanoyl-[acp] <=> (3R)-3-Hydroxytetradecanoyl-[acyl-carrier protein]. (3R)-3-Hydroxytetradecanoyl-[acyl-carrier protein] + NADP+ <=> 3-Oxotetradecanoyl-[acp] + NADPH + H+ (R04566, EC 2.3.1.85, 1.1.1.-). Catalysed by fatty acid synthase, animal type: 140149929; carbonyl reductase 4 / 3-oxoacyl-[acyl-carrier protein] reductase beta subunit: 140138452.
Step 23: (3R)-3-Hydroxytetradecanoyl-[acyl-carrier protein] <=> trans-Tetradec-2-enoyl-[acp]. (3R)-3-Hydroxytetradecanoyl-[acyl-carrier protein] <=> trans-Tetradec-2-enoyl-[acp] + H2O (R04568, EC 2.3.1.85, 4.2.1.-). Catalysed by fatty acid synthase, animal type: 140149929; 3-hydroxyacyl-thioester dehydratase, animal type: 140153624.
Step 24: trans-Tetradec-2-enoyl-[acp] <=> Tetradecanoyl-[acp]. Tetradecanoyl-[acp] + NADP+ <=> trans-Tetradec-2-enoyl-[acp] + NADPH + H+ (R04967, EC 2.3.1.85, 1.3.1.-). Catalysed by fatty acid synthase, animal type: 140149929; mitochondrial enoyl-[acyl-carrier protein] reductase / trans-2-enoyl-CoA reductase: 140148745.
Step 25: Tetradecanoyl-[acp] + Malonyl-[acyl-carrier protein] => 3-Oxohexadecanoyl-[acp]. Tetradecanoyl-[acp] + Malonyl-[acyl-carrier protein] <=> 3-Oxohexadecanoyl-[acp] + CO2 + Acyl-carrier protein (R04968, EC 2.3.1.179, 2.3.1.85). Catalysed by fatty acid synthase, animal type: 140149929; 3-oxoacyl-[acyl-carrier-protein] synthase II: 140158953.
Step 26: 3-Oxohexadecanoyl-[acp] <=> (3R)-3-Hydroxypalmitoyl-[acyl-carrier protein]. (3R)-3-Hydroxypalmitoyl-[acyl-carrier protein] + NADP+ <=> 3-Oxohexadecanoyl-[acp] + NADPH + H+ (R04543, EC 2.3.1.85, 1.1.1.-). Catalysed by fatty acid synthase, animal type: 140149929; carbonyl reductase 4 / 3-oxoacyl-[acyl-carrier protein] reductase beta subunit: 140138452.
Step 27: (3R)-3-Hydroxypalmitoyl-[acyl-carrier protein] <=> trans-Hexadec-2-enoyl-[acp]. (3R)-3-Hydroxypalmitoyl-[acyl-carrier protein] <=> trans-Hexadec-2-enoyl-[acp] + H2O (R04544, EC 2.3.1.85, 4.2.1.-). Catalysed by fatty acid synthase, animal type: 140149929; 3-hydroxyacyl-thioester dehydratase, animal type: 140153624.
Step 28: trans-Hexadec-2-enoyl-[acp] <=> Hexadecanoyl-[acp]. Hexadecanoyl-[acp] + NADP+ <=> trans-Hexadec-2-enoyl-[acp] + NADPH + H+ (R04970, EC 2.3.1.85, 1.3.1.-). Catalysed by fatty acid synthase, animal type: 140149929; mitochondrial enoyl-[acyl-carrier protein] reductase / trans-2-enoyl-CoA reductase: 140148745.

## Reaction sequence 2
Step 1: Acetyl-CoA <=> Malonyl-CoA. ATP + Acetyl-CoA + HCO3- <=> ADP + Orthophosphate + Malonyl-CoA (R00742, EC 6.4.1.2). Catalysed by acetyl-CoA carboxylase / biotin carboxylase 1: 140139178.
Step 2: Malonyl-CoA => Malonyl-[acyl-carrier protein]. Malonyl-CoA + Acyl-carrier protein <=> CoA + Malonyl-[acyl-carrier protein] (R01626, EC 2.3.1.85). Catalysed by fatty acid synthase, animal type: 140149929.
Step 3: From the substrate of step 1: Acetyl-CoA => Acetyl-[acyl-carrier protein]. Acetyl-CoA + Acyl-carrier protein <=> CoA + Acetyl-[acyl-carrier protein] (R01624, EC 2.3.1.85). Catalysed by fatty acid synthase, animal type: 140149929.
Step 4: Acetyl-[acyl-carrier protein] + Malonyl-[acyl-carrier protein] => Acetoacetyl-[acp]. Reaction R04355 (140149929, 140158953), as in step 1 of reaction sequence 1.

## Further reactions
- Hexadecanoic acid => Palmitoyl-CoA. ATP + Hexadecanoic acid + CoA <=> AMP + Palmitoyl-CoA + Diphosphate (R01280, EC 6.2.1.3). Catalysed by long-chain-fatty-acid---CoA ligase: 140159159; long-chain-fatty-acid---CoA ligase: 140158653.
- Acyl-[acyl-carrier protein] + Malonyl-[acyl-carrier protein] => 3-Oxoacyl-[acyl-carrier protein]. Acyl-[acyl-carrier protein] + Malonyl-[acyl-carrier protein] <=> 3-Oxoacyl-[acyl-carrier protein] + CO2 + Acyl-carrier protein (R02768, EC 2.3.1.179). Catalysed by 3-oxoacyl-[acyl-carrier-protein] synthase II: 140158953.
- 3-Oxoacyl-[acyl-carrier protein] <=> (3R)-3-Hydroxyacyl-[acyl-carrier protein]. (3R)-3-Hydroxyacyl-[acyl-carrier protein] + NADP+ <=> 3-Oxoacyl-[acyl-carrier protein] + NADPH + H+ (R02767, EC 1.1.1.-). Catalysed by carbonyl reductase 4 / 3-oxoacyl-[acyl-carrier protein] reductase beta subunit: 140138452.
- (3R)-3-Hydroxyacyl-[acyl-carrier protein] <=> trans-2,3-Dehydroacyl-[acyl-carrier protein]. (3R)-3-Hydroxyacyl-[acyl-carrier protein] <=> trans-2,3-Dehydroacyl-[acyl-carrier protein] + H2O (R10208, EC 4.2.1.-). Catalysed by 3-hydroxyacyl-thioester dehydratase, animal type: 140153624.
- trans-2,3-Dehydroacyl-[acyl-carrier protein] <=> Acyl-[acyl-carrier protein]. Acyl-[acyl-carrier protein] + NADP+ <=> trans-2,3-Dehydroacyl-[acyl-carrier protein] + NADPH + H+ (R01404, EC 1.3.1.-). Catalysed by fatty acid synthase, animal type: 140149929; mitochondrial enoyl-[acyl-carrier protein] reductase / trans-2-enoyl-CoA reductase: 140148745.
- Hexadecanoyl-[acp] + Malonyl-[acyl-carrier protein] => 3-Oxostearoyl-[acp]. Hexadecanoyl-[acp] + Malonyl-[acyl-carrier protein] <=> 3-Oxostearoyl-[acp] + Acyl-carrier protein + CO2 (R07762, EC 2.3.1.179). Catalysed by 3-oxoacyl-[acyl-carrier-protein] synthase II: 140158953.
- Octanoyl-[acp] => Octanoic acid. Octanoyl-[acp] + H2O <=> Acyl-carrier protein + Octanoic acid (R08157, EC 3.1.2.21). Catalysed by medium-chain acyl-[acyl-carrier-protein] hydrolase: 140148845.
- Decanoyl-[acp] => Decanoic acid. Decanoyl-[acp] + H2O <=> Acyl-carrier protein + Decanoic acid (R08158, EC 3.1.2.21). Catalysed by medium-chain acyl-[acyl-carrier-protein] hydrolase: 140148845.
- Dodecanoyl-[acyl-carrier protein] => Dodecanoic acid. Dodecanoyl-[acyl-carrier protein] + H2O <=> Acyl-carrier protein + Dodecanoic acid (R04014, EC 3.1.2.21). Catalysed by medium-chain acyl-[acyl-carrier-protein] hydrolase: 140148845.
- Tetradecanoyl-[acp] => Tetradecanoic acid. Tetradecanoyl-[acp] + H2O <=> Acyl-carrier protein + Tetradecanoic acid (R08159, EC 3.1.2.14). Catalysed by fatty acid synthase, animal type: 140149929.
- Hexadecanoyl-[acp] => Hexadecanoic acid. Hexadecanoyl-[acp] + H2O <=> Acyl-carrier protein + Hexadecanoic acid (R01706, EC 2.3.1.85). Catalysed by fatty acid synthase, animal type: 140149929.
- Malonyl-CoA + Acetyl-CoA => Long-chain fatty acid. Acetyl-CoA + n Malonyl-CoA + 2n NADPH + 2n H+ <=> Long-chain fatty acid + n CO2 + 2n NADP+ + (n+1) CoA + n H2O (R05188, EC 2.3.1.85). Catalysed by fatty acid synthase, animal type: 140149929.
- Long-chain fatty acid => Long-chain acyl-CoA. ATP + Long-chain fatty acid + CoA <=> AMP + Diphosphate + Long-chain acyl-CoA (R00390, EC 6.2.1.3). Catalysed by long-chain-fatty-acid---CoA ligase: 140159159; long-chain-fatty-acid---CoA ligase: 140158653.
- Malonate => Malonyl-CoA. ATP + Malonate + CoA <=> AMP + Diphosphate + Malonyl-CoA (R12300, EC 6.2.1.76, 6.2.1.-). Catalysed by malonyl-CoA/methylmalonyl-CoA synthetase: 140135889.
- Long-chain acyl-[acyl-carrier protein] => Long-chain fatty acid. Long-chain acyl-[acyl-carrier protein] + H2O <=> Acyl-carrier protein + Long-chain fatty acid (R12329, EC 3.1.2.21). Catalysed by medium-chain acyl-[acyl-carrier-protein] hydrolase: 140148845.

## Other genes on the map
- 140137975: 17beta-estradiol 17-dehydrogenase / 3alpha(17beta)-hydroxysteroid dehydrogenase (NAD+) / 3-oxoacyl-[acyl-carrier protein] reductase alpha subunit [K13370; EC 1.1.1.62, 1.1.1.239]

The pathway described above: Fatty acid biosynthesis - Amphiura filiformis
KEGG pathway afil00061
Class: Metabolism > Lipid metabolism

## Modules complete in this genome
- beta-Oxidation, acyl-CoA synthesis (M00086)
- Fatty acid biosynthesis, initiation (M00082)
- Fatty acid biosynthesis, elongation (M00083)
